Mycolic acid biosynthesis - Kutzneria buriramensis
KEGG pathway kbr00074
Organism: Kutzneria buriramensis (Prokaryotes > Bacteria > Actinomycetota > Kutzneria)
The steps and any description are KEGG's general ones. This genome's genes are matched to them by orthology.
Only part of this genome's gene assignments is listed here.
Class: Metabolism > Lipid metabolism

Mycolic acids are alpha-alkyl, beta-hydroxy long-chain fatty acids, which are essential components of the cell walls of mycobacteria and related bacteria such as Nocardia and Rhodococcus. The structures of mycolic acids are composed of a meromycolic chain and an alpha-branch. Functional groups and carbon chain lengths vary depending on the genus, species and strain levels of bacteria. Corynebacteria also synthesize mycolic acids, called corynomycolic acids, which are shorter and less modified than mycobacterial mycolic acids. In mycobacteria, the biosynthetic pathway starts with de novo synthesis and elongation of fatty acids by FAS I and FAS II, respectively. FAS II products undergo further elongation, desaturation and modification to produce meromycolic acids, while carboxylation of very-long-chain acyl-CoA further elongated by FAS I yields carboxyacyl-CoA (alpha-branch). Mycolic beta-ketoester formed by condensation of the activated meromycolic chain and the carboxylated acyl chain, upon reduction, leads to the mature mycolate, TMM (trehalose monomycolate). Mycolyltransferase (Ag85) then catalyzes the transfer of a mycolate from TMM to the cell wall arabinogalactan and to other TMMs to form mAGP and TDM (trehalose dimycolate), respectively.

Reactions
* Acetyl-CoA => Malonyl-CoA. ATP + Acetyl-CoA + HCO3- <=> ADP + Orthophosphate + Malonyl-CoA (R00742, EC 6.4.1.2). Catalysed by acetyl-CoA/propionyl-CoA/long-chain acyl-CoA carboxylase, biotin carboxylase, biotin carboxyl carrier protein: Q4V65_30380.
* Long-chain trans-2-enoyl-[acyl-carrier protein] => Long-chain acyl-[acyl-carrier protein]. Long-chain acyl-[acyl-carrier protein] + NAD+ <=> Long-chain trans-2-enoyl-[acyl-carrier protein] + NADH + H+ (R13261, EC 1.3.1.118). Catalysed by meromycolic acid enoyl-[acyl-carrier protein] reductase: fabI (Q4V65_42535).
* Very-long-chain trans-2-enoyl-[acyl-carrier protein] => Very-long-chain acyl-[acyl-carrier protein]. Very-long-chain acyl-[acyl-carrier protein] + NAD+ <=> Very-long-chain trans-2-enoyl-[acyl-carrier protein] + NADH + H+ (R13265, EC 1.3.1.118). Catalysed by meromycolic acid enoyl-[acyl-carrier protein] reductase: fabI.
* Ultra-long-chain mono-unsaturated trans-2-enoyl-[acyl-carrier protein] => Ultra-long-chain mono-unsaturated acyl-[acyl-carrier protein]. Ultra-long-chain mono-unsaturated acyl-[acyl-carrier protein] + NAD+ <=> Ultra-long-chain mono-unsaturated trans-2-enoyl-[acyl-carrier protein] + NADH + H+ (R13269, EC 1.3.1.118). Catalysed by meromycolic acid enoyl-[acyl-carrier protein] reductase: fabI.
* Ultra-long-chain di-unsaturated trans-2-enoyl-[acyl-carrier protein] => Ultra-long-chain di-unsaturated acyl-[acyl-carrier protein]. Ultra-long-chain di-unsaturated acyl-[acyl-carrier protein] + NAD+ <=> Ultra-long-chain di-unsaturated trans-2-enoyl-[acyl-carrier protein] + NADH + H+ (R13273, EC 1.3.1.118). Catalysed by meromycolic acid enoyl-[acyl-carrier protein] reductase: fabI.
* Very-long-chain acyl-CoA => Very-long-chain alpha-carboxyacyl-CoA. ATP + Very-long-chain acyl-CoA + HCO3- <=> ADP + Orthophosphate + Very-long-chain alpha-carboxyacyl-CoA (R13256, EC 6.4.1.-). Catalysed by acetyl-CoA/propionyl-CoA/long-chain acyl-CoA carboxylase, biotin carboxylase, biotin carboxyl carrier protein: Q4V65_30380.
* Apo-[acyl-carrier protein] => Acyl-carrier protein. CoA + Apo-[acyl-carrier protein] <=> Adenosine 3',5'-bisphosphate + Acyl-carrier protein (R01625, EC 2.7.8.7). Catalysed by holo-[acyl-carrier protein] synthase: acpS (Q4V65_44680); enterobactin synthetase component D / holo-[acyl-carrier protein] synthase: Q4V65_07405.
